# Lipid metabolism > glycerolipid biosynthesis > cardiolipin

Organism: Hordeum vulgare
Source: MapMan bin assignment (PLAZA 5.0)

Lipid metabolism > glycerolipid biosynthesis > cardiolipin > cardiolipin synthase (1):
Horvu_MOREX_3H01G471800

Lipid metabolism > glycerolipid biosynthesis > cardiolipin > cardiolipin deacylase (2):
Horvu_MOREX_5H01G180700, Horvu_MOREX_5H01G470300

Identifier: 5.2.8
Parent bin: Lipid metabolism > glycerolipid biosynthesis
Child terms with annotated genes: Lipid metabolism > glycerolipid biosynthesis > cardiolipin > cardiolipin synthase (1); Lipid metabolism > glycerolipid biosynthesis > cardiolipin > cardiolipin deacylase (2)
